Organism: Physcomitrium patens
Source: MapMan bin assignment (PLAZA 5.0)

Genes assigned to this bin (3):
- LOC112286750 (uncharacterized LOC112286750)
- LOC112292352 (uncharacterized LOC112292352)
- LOC112281908 (thioredoxin F1, chloroplastic)

MapMan bin: Redox homeostasis > thiol-based redox regulation > thioredoxin activities > F-type thioredoxin
Identifier: 10.4.3.1
Parent bin: Redox homeostasis > thiol-based redox regulation > thioredoxin activities
